O-Antigen nucleotide sugar biosynthesis - Paenibacillus tundrae
KEGG pathway ptun00541
Organism: Paenibacillus tundrae (Prokaryotes > Bacteria > Bacilli > Paenibacillus)
Derived from the reference map by orthology, which does not show that the pathway is active here.
Only part of this genome's gene assignments is listed here.
Class: Metabolism > Glycan biosynthesis and metabolism

[Reactions]
  dTDP-glucose => dTDP-4-oxo-6-deoxy-D-glucose. dTDP-glucose <=> dTDP-4-oxo-6-deoxy-D-glucose + H2O (R06513, EC 4.2.1.46). Catalysed by dTDP-glucose 4,6-dehydratase: rfbB (V6W81_25870).
  UDP-N-acetyl-alpha-D-glucosamine <=> UDP-N-acetyl-D-mannosamine (R00420, EC 5.1.3.14). Catalysed by UDP-N-acetylglucosamine 2-epimerase (non-hydrolysing): wecB (V6W81_23275), wecB (V6W81_26420).
  D-Glucose 1-phosphate <=> UDP-glucose. UTP + D-Glucose 1-phosphate <=> Diphosphate + UDP-glucose (R00289, EC 2.7.7.9). Catalysed by UTP--glucose-1-phosphate uridylyltransferase: galU (V6W81_06055), galU (V6W81_13205), galU (V6W81_25880).
  N-Acetyl-alpha-D-glucosamine 1-phosphate => UDP-N-acetyl-alpha-D-glucosamine. UTP + N-Acetyl-alpha-D-glucosamine 1-phosphate <=> Diphosphate + UDP-N-acetyl-alpha-D-glucosamine (R00416, EC 2.7.7.23). Catalysed by bifunctional UDP-N-acetylglucosamine pyrophosphorylase / glucosamine-1-phosphate N-acetyltransferase: glmU (V6W81_00195).

[Modules complete in this genome]
  dTDP-L-Rha biosynthesis, Glc-1P => dTDP-L-Rha (M00793)
